Clusters of the STRING functional association network
Organism: Oryza meridionalis

Mixed, incl. ARF-like small GTPases, and 14-3-3 domain: A0A0E0BYW3, A0A0E0C5T3, A0A0E0CDB4, A0A0E0CEW4, A0A0E0CQ70, A0A0E0D5I8, A0A0E0D8M8, A0A0E0D980, A0A0E0D9F8, A0A0E0DVS7, A0A0E0E6C6, A0A0E0EYV6, A0A0E0F6G4, A0A0E0F713
Mixed, incl. ADP-ribosylation factor 1-5, and Kelch motif: A0A0E0C5T3, A0A0E0CDB4, A0A0E0CQ70, A0A0E0D5I8, A0A0E0D8M8, A0A0E0D980, A0A0E0D9F8, A0A0E0E6C6
Mixed, incl. Transcription factor LUX/BOA-like, and Transcription factor DIVARICATA-like: A0A0E0CP03, A0A0E0DNF5, A0A0E0DS94, A0A0E0ELX0, A0A0E0EYX9
Mixed, incl. Histone acetyltransferase activity, and Pollen receptor-like kinase 1-6/SFR4-like: A0A0E0C2B6, A0A0E0CGF8, A0A0E0DND1, A0A0E0DNZ9, A0A0E0DQB2
Mixed, incl. Gastrulation, and Phosphorelay response regulator activity: A0A0E0CD18, A0A0E0DRA8, A0A0E0EDH1, A0A0E0EVP2, A0A0E0EZJ7, A0A0E0F890
MYB-like transcription factor EOBI/EOBII-like, plant, and GATA transcription factor 18/19/20: A0A0E0C5M8, A0A0E0DLN1, A0A0E0DXL2, A0A0E0EE40, A0A0E0EGE5
Mixed, incl. Mitochondrial termination factor repeats, and Ion influx/efflux at host-pathogen interface: A0A0E0BW06, A0A0E0C058, A0A0E0C0S5, A0A0E0C622, A0A0E0CC25, A0A0E0CDJ8, A0A0E0CG87, A0A0E0CH07, A0A0E0CJ65, A0A0E0CME9, A0A0E0CNH1, A0A0E0CQ00, A0A0E0CRK2, A0A0E0CRN1, A0A0E0CT51, A0A0E0CUC2, A0A0E0CV04, A0A0E0D0D4, A0A0E0D0I6, A0A0E0D1G4, A0A0E0D3A3, A0A0E0D6J4, A0A0E0D918, A0A0E0DIX1, A0A0E0DM45, A0A0E0DQW6, A0A0E0DR81, A0A0E0DR82, A0A0E0DU36, A0A0E0DVQ9, A0A0E0DWM9, A0A0E0DWX6, A0A0E0DZA8, A0A0E0DZB2, A0A0E0DZC8, A0A0E0DZK3, A0A0E0E4D8, A0A0E0E7M6, A0A0E0EAD3, A0A0E0EAI0, A0A0E0EBK4, A0A0E0ED21, A0A0E0EET2, A0A0E0ERR4, A0A0E0F3C7, A0A0E0F492, A0A0E0FE73, A0A0E0FES5, rpl33, rpl32
Mixed, incl. Mitochondrial termination factor repeats, and Ion influx/efflux at host-pathogen interface: A0A0E0BW06, A0A0E0C058, A0A0E0C0S5, A0A0E0C622, A0A0E0CC25, A0A0E0CDJ8, A0A0E0CH07, A0A0E0CJ65, A0A0E0CME9, A0A0E0CNH1, A0A0E0CQ00, A0A0E0CRK2, A0A0E0CT51, A0A0E0CUC2, A0A0E0CV04, A0A0E0D0D4, A0A0E0D0I6, A0A0E0D1G4, A0A0E0D3A3, A0A0E0D6J4, A0A0E0D918, A0A0E0DIX1, A0A0E0DM45, A0A0E0DQW6, A0A0E0DR81, A0A0E0DR82, A0A0E0DWM9, A0A0E0DWX6, A0A0E0DZA8, A0A0E0DZB2, A0A0E0DZC8, A0A0E0DZK3, A0A0E0E4D8, A0A0E0E7M6, A0A0E0EAD3, A0A0E0EAI0, A0A0E0ED21, A0A0E0EET2, A0A0E0ERR4, A0A0E0F3C7, A0A0E0F492, A0A0E0FE73, A0A0E0FES5, rpl33, rpl32
Mixed, incl. Ion influx/efflux at host-pathogen interface, and Mitochondrial termination factor repeats: A0A0E0BW06, A0A0E0C058, A0A0E0C0S5, A0A0E0C622, A0A0E0CH07, A0A0E0CJ65, A0A0E0CME9, A0A0E0CQ00, A0A0E0CRK2, A0A0E0CT51, A0A0E0CUC2, A0A0E0D0D4, A0A0E0D0I6, A0A0E0D1G4, A0A0E0D3A3, A0A0E0D6J4, A0A0E0D918, A0A0E0DIX1, A0A0E0DM45, A0A0E0DQW6, A0A0E0DWM9, A0A0E0DWX6, A0A0E0DZA8, A0A0E0DZB2, A0A0E0E4D8, A0A0E0E7M6, A0A0E0EAD3, A0A0E0EAI0, A0A0E0ED21, A0A0E0EET2, A0A0E0ERR4, A0A0E0F3C7, A0A0E0F492, A0A0E0FE73, A0A0E0FES5, rpl33, rpl32
Mixed, incl. Mitochondrial termination factor repeats, and Ion influx/efflux at host-pathogen interface: A0A0E0C058, A0A0E0C0S5, A0A0E0C622, A0A0E0CH07, A0A0E0CME9, A0A0E0CQ00, A0A0E0CT51, A0A0E0CUC2, A0A0E0D0D4, A0A0E0D0I6, A0A0E0D1G4, A0A0E0D3A3, A0A0E0D6J4, A0A0E0D918, A0A0E0DIX1, A0A0E0DM45, A0A0E0DQW6, A0A0E0DWM9, A0A0E0DWX6, A0A0E0DZA8, A0A0E0DZB2, A0A0E0E4D8, A0A0E0E7M6, A0A0E0EAD3, A0A0E0EAI0, A0A0E0ED21, A0A0E0F3C7, A0A0E0F492, A0A0E0FE73, A0A0E0FES5, rpl33, rpl32
Mixed, incl. Mitochondrial termination factor repeats, and Ribosomal L18 of archaea, bacteria, mitoch. and chloroplast: A0A0E0C058, A0A0E0C0S5, A0A0E0C622, A0A0E0CH07, A0A0E0CME9, A0A0E0CQ00, A0A0E0CT51, A0A0E0CUC2, A0A0E0D0D4, A0A0E0D0I6, A0A0E0D1G4, A0A0E0D918, A0A0E0DIX1, A0A0E0DWM9, A0A0E0DZA8, A0A0E0DZB2, A0A0E0E4D8, A0A0E0E7M6, A0A0E0EAD3, A0A0E0EAI0, A0A0E0ED21, A0A0E0F492, A0A0E0FE73, A0A0E0FES5, rpl33, rpl32
Mixed, incl. Ribosomal L18 of archaea, bacteria, mitoch. and chloroplast, and Mitochondrial termination factor repeats: A0A0E0C058, A0A0E0C0S5, A0A0E0C622, A0A0E0CH07, A0A0E0CME9, A0A0E0CQ00, A0A0E0D0I6, A0A0E0D1G4, A0A0E0D918, A0A0E0DIX1, A0A0E0DWM9, A0A0E0DZB2, A0A0E0E4D8, A0A0E0E7M6, A0A0E0EAD3, A0A0E0EAI0, A0A0E0F492, A0A0E0FE73, rpl33, rpl32
Mixed, incl. Ribosomal L18 of archaea, bacteria, mitoch. and chloroplast, and Mitochondrial termination factor repeats: A0A0E0C058, A0A0E0C0S5, A0A0E0C622, A0A0E0CH07, A0A0E0CME9, A0A0E0CQ00, A0A0E0D918, A0A0E0E4D8, A0A0E0E7M6, A0A0E0EAD3, A0A0E0EAI0, A0A0E0F492, A0A0E0FE73, rpl33, rpl32
Mixed, incl. Ribosomal L18 of archaea, bacteria, mitoch. and chloroplast, and Ribosomal protein L35: A0A0E0C058, A0A0E0C0S5, A0A0E0C622, A0A0E0CH07, A0A0E0CQ00, A0A0E0D918, A0A0E0E4D8, A0A0E0FE73, rpl33, rpl32
Mixed, incl. Ribosomal protein L35, and Ribosomal protein L33: A0A0E0C0S5, A0A0E0D918, A0A0E0E4D8, rpl33, rpl32
14-3-3 domain, and ARF-like small GTPases: A0A0E0BYW3, A0A0E0CEW4, A0A0E0DVS7, A0A0E0EYV6, A0A0E0F6G4, A0A0E0F713
Development/cell death domain, and Mitochondrial termination factor repeats: A0A0E0CV04, A0A0E0DR81, A0A0E0DR82, A0A0E0DZC8, A0A0E0DZK3
Myb family transcription factor MPH1/MOF1, and Myb domain: A0A0E0CG87, A0A0E0CRN1, A0A0E0DU36, A0A0E0DVQ9, A0A0E0EBK4
Mixed, incl. Zinc finger, GATA-type, and Zygote asymmetric cell division: A0A0E0C251, A0A0E0C278, A0A0E0C7K4, A0A0E0C804, A0A0E0C8T0, A0A0E0CFL8, A0A0E0CI19, A0A0E0CMA7, A0A0E0CP36, A0A0E0CSG4, A0A0E0D4M8, A0A0E0D6F7, A0A0E0D9S6, A0A0E0DCS2, A0A0E0DCS5, A0A0E0DN32, A0A0E0DPJ4, A0A0E0DQH0, A0A0E0DU15, A0A0E0DUT8, A0A0E0E248, A0A0E0E2H2, A0A0E0E5X0, A0A0E0E623, A0A0E0EAI8, A0A0E0EFT8, A0A0E0EGB6, A0A0E0EHS2, A0A0E0EJS3, A0A0E0ELV7, A0A0E0ERC7, A0A0E0F786, A0A0E0F787, A0A0E0FEJ8
Mixed, incl. Zinc finger, GATA-type, and Homeobox-leucine zipper protein GLABRA2/ANL2/PDF2/ATML1-like: A0A0E0C251, A0A0E0C278, A0A0E0C7K4, A0A0E0C804, A0A0E0CFL8, A0A0E0CI19, A0A0E0CMA7, A0A0E0CP36, A0A0E0CSG4, A0A0E0D4M8, A0A0E0D6F7, A0A0E0DCS2, A0A0E0DN32, A0A0E0DPJ4, A0A0E0DU15, A0A0E0DUT8, A0A0E0E248, A0A0E0E5X0, A0A0E0EAI8, A0A0E0EFT8, A0A0E0EHS2, A0A0E0EJS3, A0A0E0FEJ8
Zinc finger, GATA-type, and Homeobox-leucine zipper protein GLABRA2/ANL2/PDF2/ATML1-like: A0A0E0C7K4, A0A0E0C804, A0A0E0CFL8, A0A0E0CI19, A0A0E0CP36, A0A0E0CSG4, A0A0E0D4M8, A0A0E0D6F7, A0A0E0DN32, A0A0E0DU15, A0A0E0DUT8, A0A0E0E5X0, A0A0E0EAI8, A0A0E0EHS2, A0A0E0FEJ8
Zinc finger binding to DNA consensus sequence [AT]GATA[AG], and Homeobox-leucine zipper protein GLABRA2/ANL2/PDF2/ATML1-like: A0A0E0CFL8, A0A0E0CI19, A0A0E0DU15, A0A0E0DUT8, A0A0E0EAI8, A0A0E0EHS2
Mixed, incl. GATA transcription factor 18/19/20, and GATA transcription factor TIFY-like: A0A0E0C7K4, A0A0E0D4M8, A0A0E0D6F7, A0A0E0DN32, A0A0E0FEJ8
Mixed, incl. Homeobox-leucine zipper protein GLABRA2/ANL2/PDF2/ATML1-like, and Two-component response regulator ARR-like: A0A0E0C251, A0A0E0C278, A0A0E0CMA7, A0A0E0DCS2, A0A0E0EFT8, A0A0E0EJS3
Zygote asymmetric cell division, and Exportin-1/Importin-beta-like: A0A0E0D9S6, A0A0E0DQH0, A0A0E0E623, A0A0E0EGB6, A0A0E0ERC7
CCAAT-binding factor complex, and Histone-like transcription factor (CBF/NF-Y) and archaeal histone: A0A0E0BYA9, A0A0E0C1J5, A0A0E0C9Y2, A0A0E0C9Y3, A0A0E0CCP1, A0A0E0CGD6, A0A0E0CQW8, A0A0E0CQW9, A0A0E0CS64, A0A0E0CVZ9, A0A0E0CY55, A0A0E0D233, A0A0E0D419, A0A0E0D4Y4, A0A0E0D9N0, A0A0E0DKD4, A0A0E0DPM9, A0A0E0DSM1, A0A0E0E0I0, A0A0E0E0N0, A0A0E0E550, A0A0E0EE52, A0A0E0EE65, A0A0E0EEK0, A0A0E0EIJ6, A0A0E0EIX1, A0A0E0EJ48, A0A0E0EMS1, A0A0E0ETA1, A0A0E0EXG0, A0A0E0FEF5
CCAAT-binding factor complex, and DNA-binding transcription activator activity: A0A0E0C1J5, A0A0E0C9Y2, A0A0E0C9Y3, A0A0E0CCP1, A0A0E0CGD6, A0A0E0CQW8, A0A0E0CQW9, A0A0E0CS64, A0A0E0CVZ9, A0A0E0D233, A0A0E0D4Y4, A0A0E0DKD4, A0A0E0DPM9, A0A0E0DSM1, A0A0E0E0N0, A0A0E0E550, A0A0E0EE52, A0A0E0EE65, A0A0E0EEK0, A0A0E0EIJ6, A0A0E0EIX1, A0A0E0EJ48, A0A0E0EMS1, A0A0E0ETA1, A0A0E0FEF5
CCAAT-binding factor complex, and Histone-like transcription factor (CBF/NF-Y) and archaeal histone: A0A0E0C1J5, A0A0E0C9Y2, A0A0E0C9Y3, A0A0E0CCP1, A0A0E0CGD6, A0A0E0CQW8, A0A0E0CQW9, A0A0E0CVZ9, A0A0E0D233, A0A0E0D4Y4, A0A0E0DKD4, A0A0E0DPM9, A0A0E0DSM1, A0A0E0E0N0, A0A0E0EE65, A0A0E0EEK0, A0A0E0EJ48, A0A0E0FEF5
CCAAT-binding factor complex, and Histone-like transcription factor (CBF/NF-Y) and archaeal histone: A0A0E0C9Y2, A0A0E0C9Y3, A0A0E0CGD6, A0A0E0CQW8, A0A0E0CQW9, A0A0E0CVZ9, A0A0E0D233, A0A0E0DKD4, A0A0E0DSM1, A0A0E0EE65, A0A0E0EJ48, A0A0E0FEF5
CCAAT-binding factor, conserved site, and Transcription factor, NFYB/HAP3, conserved site: A0A0E0C9Y2, A0A0E0CVZ9, A0A0E0DSM1, A0A0E0EE65, A0A0E0EJ48
Zinc finger protein CONSTANS-like, and Pepsin-like domain, plant: A0A0E0CDS5, A0A0E0CGL2, A0A0E0CR21, A0A0E0DQU7, A0A0E0DY36, A0A0E0F0E0, A0A0E0FB05
Lupus La protein, and CCT motif: A0A0E0C7W6, A0A0E0CYQ1, A0A0E0F174, A0A0E0F866, A0A0E0FAK2
Zinc finger protein CONSTANS-like, and Eukaryotic aspartyl protease: A0A0E0DVW9, A0A0E0EF79, A0A0E0EVN9, A0A0E0EYQ9, A0A0E0F2X1
Mixed, incl. Anthocyanin biosynthesis, and Positive regulation of auxin mediated signaling pathway: A0A0E0DRC7, A0A0E0E440, A0A0E0EDM8, A0A0E0F4R7, A0A0E0F5F6
Mixed, incl. CemA family, and TLC ATP/ADP transporter: A0A0E0CAA8, A0A0E0CJ07, A0A0E0EFM4, A0A0E0EGT1, A0A0E0EJ75
Mixed, incl. Signal peptide processing, and Peptidase S9, prolyl oligopeptidase, catalytic domain: A0A0E0BVU6, A0A0E0BWI9, A0A0E0C8H4, A0A0E0CBQ7, A0A0E0CCS1, A0A0E0CH77, A0A0E0CIT4, A0A0E0CM62, A0A0E0CQT5, A0A0E0CRU1, A0A0E0CV50, A0A0E0CZH9, A0A0E0CZZ0, A0A0E0D053, A0A0E0D777, A0A0E0D7B8, A0A0E0D9V2, A0A0E0DAN6, A0A0E0DDQ0, A0A0E0DEU4, A0A0E0DMK1, A0A0E0DPD7, A0A0E0DSF2, A0A0E0DT75, A0A0E0DYA4, A0A0E0DYV5, A0A0E0DZD1, A0A0E0E0G7, A0A0E0E4E1, A0A0E0E4W7, A0A0E0E5I0, A0A0E0E6Q3, A0A0E0E7F3, A0A0E0EDB3, A0A0E0EFU7, A0A0E0EG98, A0A0E0EGF6, A0A0E0EN06, A0A0E0ERF6, A0A0E0ESV7, A0A0E0ESW1, A0A0E0ET11, A0A0E0ET50, A0A0E0EUS1, A0A0E0EW13, A0A0E0EXV8, CYN, A0A0E0F229, A0A0E0F2Q8, A0A0E0F6A5, A0A0E0F920, A0A0E0FB61, A0A0E0FB89, A0A0E0FBR6
Mixed, incl. Peptidase S9, prolyl oligopeptidase, catalytic domain, and Metalloenzyme, LuxS/M16 peptidase-like: A0A0E0BVU6, A0A0E0C8H4, A0A0E0CBQ7, A0A0E0CCS1, A0A0E0CH77, A0A0E0CQT5, A0A0E0CRU1, A0A0E0D053, A0A0E0DMK1, A0A0E0DSF2, A0A0E0DYV5, A0A0E0E4E1, A0A0E0E4W7, A0A0E0E5I0, A0A0E0E6Q3, A0A0E0EDB3, A0A0E0EFU7, A0A0E0EGF6, A0A0E0EN06, A0A0E0ERF6, A0A0E0ESW1, A0A0E0ET50, A0A0E0EW13, A0A0E0EXV8, A0A0E0F2Q8, A0A0E0F6A5, A0A0E0FB61, A0A0E0FB89
Mixed, incl. Peptidase S9, prolyl oligopeptidase, catalytic domain, and Aminopeptidase P: A0A0E0BVU6, A0A0E0CCS1, A0A0E0CQT5, A0A0E0DYV5, A0A0E0E4E1, A0A0E0E4W7, A0A0E0E6Q3, A0A0E0EGF6, A0A0E0EN06, A0A0E0EXV8, A0A0E0F2Q8, A0A0E0F6A5, A0A0E0FB61
Mixed, incl. Aminopeptidase P, and Peptidase S28: A0A0E0CCS1, A0A0E0CQT5, A0A0E0E4E1, A0A0E0E4W7, A0A0E0EN06, A0A0E0F2Q8, A0A0E0F6A5, A0A0E0FB61
Mixed, incl. Peptidase M16, middle/third domain, and Peptidase M3A/M3B: A0A0E0C8H4, A0A0E0CBQ7, A0A0E0CH77, A0A0E0CRU1, A0A0E0D053, A0A0E0DMK1, A0A0E0DSF2, A0A0E0E5I0, A0A0E0EDB3, A0A0E0EFU7, A0A0E0ERF6, A0A0E0EW13, A0A0E0FB89
